EMBL GEMs Aquimarina muelleri DSM 19832: Sterol Biosynthesis
Organism: Aquimarina muelleri DSM 19832
3 reactions and 2 genes.
The model file names no subsystems; reactions are grouped by the subsystem or pathway that their identifiers have in BiGG, VMH, KEGG or MetaCyc, so a group may be only a fragment of its pathway.

1. Mevalonate kinase  atp, EC 2.7.1.36
   ATP + R Mevalonate => ADP + H+ + R 5 Phosphomevalonate  (cytosol)
   Genes: WP_027414032.1

2. Phosphomevalonate kinase, EC 2.7.4.2
   ATP + R 5 Phosphomevalonate => ADP + R 5 Diphosphomevalonate  (cytosol)

3. Diphosphomevalonate decarboxylase, EC 4.1.1.33
   ATP + R 5 Diphosphomevalonate => ADP + CO2 + Isopentenyl diphosphate + Phosphate  (cytosol)
   Genes: WP_051316689.1

Genes: WP_051316689.1, WP_027414032.1